Organism: Halococcus salifodinae DSM 8989. Proteins placed by automatic annotation (unreviewed entries).

Sub-pathway: chorismate from D-erythrose 4-phosphate and phosphoenolpyruvate
Step 3 of 7: 3-dehydroquinate dehydratase (EC 4.2.1.10). Genes: aroD (C450_08557, M0N5Z1)
  3-dehydroquinate = 3-dehydroshikimate + H2O [RHEA:21096]
Step 4 of 7: shikimate dehydrogenase (NADP(+)) (EC 1.1.1.25). Genes: aroE (C450_07552, M0N794)
  shikimate + NADP(+) = 3-dehydroshikimate + NADPH + H(+) [RHEA:17737]
Step 5 of 7: shikimate kinase (EC 2.7.1.71). Genes: aroK (C450_08712, M0N678)
  shikimate + ATP = 3-phosphoshikimate + ADP + H(+) [RHEA:13121]
Step 6 of 7: 3-phosphoshikimate 1-carboxyvinyltransferase (EC 2.5.1.19). Genes: aroA (C450_08772, M0N758)
  3-phosphoshikimate + phosphoenolpyruvate = 5-O-(1-carboxyvinyl)-3-phosphoshikimate + phosphate [RHEA:21256]
Step 7 of 7: chorismate synthase (EC 4.2.3.5). Genes: aroC (C450_08782, M0N9R9)
  5-O-(1-carboxyvinyl)-3-phosphoshikimate = chorismate + phosphate [RHEA:21020]

Pathway: chorismate biosynthesis (metabolic intermediate biosynthesis) in Halococcus salifodinae DSM 8989.
